Carbohydrate-active enzymes of one genome, by CAZy family (locus or protein name [GenBank protein]).
Glycoside Hydrolases (GH) in 36 proteins; GlycosylTransferases (GT) in 25 proteins; Polysaccharide Lyases (PL) in 1 proteins; Carbohydrate Esterases (CE) in 4 proteins; Auxiliary Activitys (AA) in 2 proteins; Carbohydrate-Binding Modules (CBM) in 18 proteins

GH1 (1): SAMEA4374367_01272 (BglA) [SPM15930.1]
GH2 (1): SAMEA4374367_00547 (LacZ) [SPM15233.1]
GH3 (1): SAMEA4374367_02125 (NagZ) [SPM16754.1]
GH4 (1): SAMEA4374367_01560 (ChbF) [SPM16214.1]
GH9 (1): SAMEA4374367_02276 [SPM16901.1]
GH13 (3): SAMEA4374367_01919 (TreA) [SPM16557.1]; SAMEA4374367_03755 (MalS) [SPM24512.1]; SAMEA4374367_03298 (TaM) [SPM23942.1]
GH18+CBM5 (2): SAMEA4374367_03498 (ChiA) [SPM24260.1]; SAMEA4374367_01763 [SPM16410.1]
GH19+CBM5 (1): SAMEA4374367_02051 [SPM16686.1]
GH20 (2): SAMEA4374367_02278 [SPM16903.1]; SAMEA4374367_00657 (ChB) [SPM15341.1]
GH23 (3): SAMEA4374367_02439 (MltC) [SPM17055.1]; SAMEA4374367_01960 (MltF) [SPM16596.1]; SAMEA4374367_02118 (SlT) [SPM16747.1]
GH23+CBM50+CBM50+CBM50 (1): SAMEA4374367_00638 (MltD) [SPM15323.1]
GH32 (1): SAMEA4374367_03000 (ScrB) [SPM23352.1]
GH36 (2): SAMEA4374367_01142 (RafA) (fragment) [SPM15803.1]; SAMEA4374367_01143 (fragment) [SPM15804.1]
GH73 (1): SAMEA4374367_00682 (FlgJ) [SPM15366.1]
GH77 (1): SAMEA4374367_03510 (MalQ) [SPM24272.1]
GH94 (1): SAMEA4374367_02279 [SPM16904.1]
GH102 (1): SAMEA4374367_00566 (MltA) [SPM15252.1]
GH103 (1): SAMEA4374367_00919 (MltB) [SPM15584.1]
GH186 (1): SAMEA4374367_01556 (MdoG) [SPM16210.1]
GHnc (5): SAMEA4374367_01423 [SPM16080.1]; SAMEA4374367_02160 [SPM16789.1]; SAMEA4374367_03295 [SPM23936.1]; SAMEA4374367_00859 (YceG) [SPM15524.1]; SAMEA4374367_01881 (RlpA) [SPM16523.1]
GT1 (1): SAMEA4374367_00402 [SPM15092.1]
GT2 (4): SAMEA4374367_02701 (SunS) [SPM17272.1]; SAMEA4374367_02667 (SpsA) [SPM17238.1]; SAMEA4374367_02666 (KfoC) [SPM17237.1]; SAMEA4374367_01557 (MdoH) [SPM16211.1]
GT4 (3): SAMEA4374367_01902 (Msha_1) [SPM16544.1]; SAMEA4374367_01907 [SPM16549.1]; SAMEA4374367_02663 [SPM17234.1]
GT4+CE4 (1): SAMEA4374367_02687 (XynD) [SPM17258.1]
GT5 (1): SAMEA4374367_01107 (GlgA) [SPM15769.1]
GT9 (3): SAMEA4374367_02702 (Rfaf_2) [SPM17273.1]; SAMEA4374367_02700 (RfaQ) [SPM17271.1]; SAMEA4374367_02690 (Rfaf_1) [SPM17261.1]
GT19 (1): SAMEA4374367_00629 (LpxB) [SPM15314.1]
GT26 (1): SAMEA4374367_01900 (CpsF) [SPM16542.1]
GT28 (1): SAMEA4374367_00485 (MurG) [SPM15173.1]
GT30 (1): SAMEA4374367_02693 (KdtA) [SPM17264.1]
GT32 (1): SAMEA4374367_02692 [SPM17263.1]
GT35 (1): SAMEA4374367_03511 (MalP) [SPM24273.1]
GT51 (2): SAMEA4374367_02289 (MrcB) [SPM16914.1]; SAMEA4374367_00255 (MrcA) [SPM14954.1]
GT119 (2): SAMEA4374367_00484 (FtsW) [SPM15172.1]; SAMEA4374367_01880 (MrdB) [SPM16522.1]
GT121 (1): SAMEA4374367_02689 [SPM17260.1]
GTnc (1): SAMEA4374367_02670 [SPM17241.1]
PLnc (1): SAMEA4374367_01898 (CgiA) [SPM16540.1]
CE4+CBM12+CBM12 (1): SAMEA4374367_01564 [SPM16218.1]
CE9 (1): SAMEA4374367_01839 (NagA) [SPM16481.1]
CE11 (1): SAMEA4374367_00490 (LpxC) [SPM15178.1]
AA10+CBM5 (1): SAMEA4374367_03396 [SPM24136.1]
AA10+CBM73 (1): SAMEA4374367_02839 (GbpA) [SPM22999.1]
CBM5+CBM73+GH18 (1): SAMEA4374367_00922 (ChiD) [SPM15587.1]
CBM5+GH18 (1): SAMEA4374367_02947 [SPM23231.1]
CBM41+CBM41 (1): SAMEA4374367_00197 (Pula_2) [SPM14896.1]
CBM48+GH13 (3): SAMEA4374367_03509 (GlgB) [SPM24271.1]; SAMEA4374367_00196 (Pula_1) (fragment) [SPM14895.1]; SAMEA4374367_03600 (GlgX) [SPM24360.1]
CBM50 (3): SAMEA4374367_00036 [SPM14750.1]; SAMEA4374367_02387 [SPM17003.1]; SAMEA4374367_02357 (NlpD) [SPM16974.1]
CBM50+CBM50+CBM50 (1): SAMEA4374367_02566 (AmiB) [SPM17155.1]

Name of this entry: Vibrio cholerae 4295STDY6534232.